L-histidine degradation into L-glutamate in Hippocampus comes

Class: Amino-acid degradation. Proteins placed by automatic annotation (unreviewed entries).

Sub-pathway: N-formimidoyl-L-glutamate from L-histidine
Step 1 of 3: histidine ammonia-lyase (EC 4.3.1.3). Genes: ENSHCOG00000011530.1 (A0A3Q2Y7M2)
  L-histidine = trans-urocanate + NH4(+) [RHEA:21232]
Step 2 of 3: urocanate hydratase (EC 4.2.1.49). Genes: ENSHCOG00000004286.1 (A0A3Q2XH06)
  4-imidazolone-5-propanoate = trans-urocanate + H2O [RHEA:13101]
Step 3 of 3: imidazolonepropionase (EC 3.5.2.7). Genes: ENSHCOG00000018637.1 (A0A3Q2Z882)
  4-imidazolone-5-propanoate + H2O = N-formimidoyl-L-glutamate [RHEA:23660]

Not placed at a step:
Other members. Genes: ENSHCOG00000002718.1 (A0A3Q2XDT5)
